Phosphatidylglycerol biosynthesis in Halobacillus halophilus DSM 2266

Class: Phospholipid metabolism. Proteins placed by automatic annotation (unreviewed entries).

Sub-pathway: phosphatidylglycerol from CDP-diacylglycerol
Step 1 of 2: CDP-diacylglycerol--glycerol-3-phosphate 1-phosphatidyltransferase (EC 2.7.8.5). Genes: pgsA (HBHAL_3108, I0JMT5)
  a CDP-1,2-diacyl-sn-glycerol + sn-glycerol 3-phosphate = a 1,2-diacyl-sn-glycero-3-phospho-(1'-sn-glycero-3'-phosphate) + CMP + H(+) [RHEA:12593]
